A KEGG organism pathway
Organism: Rahnella aquatilis CIP 78.65 = ATCC 33071 (Prokaryotes > Bacteria > Enterobacteria > Rahnella)
Genes are placed on KEGG's reference pathway by orthology. The organism may not use every step.

[Reaction sequence 1]
1. Acetyl-CoA <=> Acetyl phosphate. Acetyl-CoA + Orthophosphate <=> CoA + Acetyl phosphate (R00230, EC 2.3.1.8). Catalysed by phosphate acetyltransferase: Rahaq2_1325.
2. Acetyl phosphate <=> Acetate. ATP + Acetate <=> ADP + Acetyl phosphate (R00315, EC 2.7.2.1). Catalysed by acetate kinase: Rahaq2_1326.

[Further reactions]
Taurine => 5-L-Glutamyl-taurine. (5-L-Glutamyl)-peptide + Taurine <=> Peptide + 5-L-Glutamyl-taurine (R01687, EC 2.3.2.2). Catalysed by gamma-glutamyltranspeptidase / glutathione hydrolase: Rahaq2_3466.

This pathway is Taurine and hypotaurine metabolism - Rahnella aquatilis CIP 78.65 = ATCC 33071.
KEGG pathway raq00430
Class: Metabolism > Metabolism of other amino acids

[Modules complete in this genome]
Phosphate acetyltransferase-acetate kinase pathway, acetyl-CoA => acetate (M00579)
